cellulose and hemicellulose degradation (cellulolosome)

Organism: Escherichia coli Nissle 1917
Source: ECOL316435-WGSCyc 22.0 (computationally predicted pathway/genome database)

Identifier: PWY-6784
Pathway class: Metabolic Clusters; Cellulose Degradation
Evidence: computational

Steps:
1. a xyloglucan + n H2O => n xyloglucan cellotetraose (EC 3.2.1; RXN-12294)
   no enzyme is linked to this step in the database
2. a feruloyl-polysaccharide + H2O => ferulate + a polysaccharide + 2 H+ (EC 3.1.1.73; 3.1.1.73-RXN)
   no enzyme is linked to this step in the database
3. a (1→4)-β-D-xylan + n H2O => n (1->4)-β-D-xylan oligosaccharide (EC 3.2.1.8; 3.2.1.8-RXN)
   enzyme: Xylanase, encoded by GNBM-4696, GNBM-4693
   enzyme: Endo-1,4-beta-xylanase A precursor, encoded by GNBM-2339

Genes (3): GNBM-4696, GNBM-4693, GNBM-2339
